A KEGG organism pathway
Organism: Puma concolor (puma) (Eukaryotes > Animals > Mammals > Carnivora)
The steps and any description are KEGG's general ones. This genome's genes are matched to them by orthology.

[Genes]
* PSMA2 (112866596): proteasome subunit alpha type-2 [K02726; EC 3.4.25.1]
* PSMA3 (112855103): proteasome subunit alpha type-3 [K02727; EC 3.4.25.1]
* PSMA4 (112854962): proteasome subunit alpha type-4 [K02728; EC 3.4.25.1]
* PSMA5 (112871938): proteasome subunit alpha type-5 [K02729; EC 3.4.25.1]
* PSMA6 (112856001): proteasome subunit alpha type-6 isoform X1 [K02730; EC 3.4.25.1]
* PSMA8 (112868273): proteasome subunit alpha-type 8 isoform X1 [K02731; EC 3.4.25.1]
* PSMB1 (112849269): proteasome subunit beta type-1 [K02732; EC 3.4.25.1]
* PSMB10 (112857370): proteasome subunit beta type-10 [K02733; EC 3.4.25.1]
* PSMB2 (112871747): proteasome subunit beta type-2 isoform X1 [K02734; EC 3.4.25.1]
* PSMB3 (112854106): proteasome subunit beta type-3 [K02735; EC 3.4.25.1]
* PSMB4 (112870973): proteasome subunit beta type-4 [K02736; EC 3.4.25.1]
* PSMB5 (112855220): proteasome subunit beta type-5 [K02737; EC 3.4.25.1]
* PSMB6 (112857090): proteasome subunit beta type-6 isoform X1 [K02738; EC 3.4.25.1]
* PSMB7 (112858694): proteasome subunit beta type-7 [K02739; EC 3.4.25.1]
* PSMB8 (112862919): proteasome subunit beta type-8 [K02740; EC 3.4.25.1]
* PSMB9 (112862345): proteasome subunit beta type-9 isoform X1 [K02741; EC 3.4.25.1]
* PSMD2 (112850215): 26S proteasome non-ATPase regulatory subunit 2 isoform X1 [K03028]
* PSMD4 (112871860): 26S proteasome non-ATPase regulatory subunit 4 [K03029]
* PSMD14 (112870755): 26S proteasome non-ATPase regulatory subunit 14 [K03030]
* PSMD8 (112851286): 26S proteasome non-ATPase regulatory subunit 8 [K03031]
* PSMD1 (112872149): 26S proteasome non-ATPase regulatory subunit 1 [K03032]
* PSMD3 (112854113): 26S proteasome non-ATPase regulatory subunit 3 [K03033]
* PSMD12 (112864467): 26S proteasome non-ATPase regulatory subunit 12 [K03035]
* PSMD11 (112852693): 26S proteasome non-ATPase regulatory subunit 11 [K03036]
* PSMD6 (112852521): 26S proteasome non-ATPase regulatory subunit 6 isoform X1 [K03037]
* PSMD7 (112857328): 26S proteasome non-ATPase regulatory subunit 7 [K03038]
* PSMD13 (112851991): 26S proteasome non-ATPase regulatory subunit 13 [K03039]
* PSMC2 (112866304): 26S proteasome regulatory subunit 7 [K03061]
* PSMC1 (112856402): 26S proteasome regulatory subunit 4 [K03062]
* PSMC4 (112850709): 26S proteasome regulatory subunit 6B isoform X1 [K03063]
* PSMC6 (112856484): 26S proteasome regulatory subunit 10B isoform X1 [K03064]
* PSMC3 (112865190): 26S proteasome regulatory subunit 6A [K03065]
* PSMC5 (112864552): 26S proteasome regulatory subunit 8 isoform X1 [K03066]
* IFNG (112863468): interferon gamma [K04687]
* PSMD9 (112870279): 26S proteasome non-ATPase regulatory subunit 9 isoform X1 [K06693]
* PSME1 (112855003): proteasome activator complex subunit 1 isoform X1 [K06696]
* PSME2 (112872178): LOW QUALITY PROTEIN: proteasome activator complex subunit 2 [K06697]
* PSME3 (112853959): proteasome activator complex subunit 3 isoform X1 [K06698]
* PSME4 (112869644): proteasome activator complex subunit 4 [K06699]
* PSMF1 (112869559): proteasome inhibitor PI31 subunit [K06700]
* SEM1 (112862736): 26S proteasome complex subunit SEM1 [K10881]
* PSMB11 (112856417): proteasome subunit beta type-11 [K11598; EC 3.4.25.1]
* POMP (112860395): proteasome maturation protein [K11599]

This pathway is Proteasome - Puma concolor (puma).
KEGG pathway pcoo03050
Class: Genetic Information Processing > Folding, sorting and degradation
